Arginine biosynthesis in Natronobacterium gregoryi SP2

Genome GCF_000230715.2 (Euryarchaeota); 11 of 12 orthologous groups present.

- ArgA, N-acetylglutamate synthase (COG1246; EC 2.3.1.1): NATGR_RS08375 (WP_005578379.1, 160 aa), NATGR_RS15115 (WP_005580912.1, 197 aa)
  L-glutamate + acetyl-CoA = N-acetyl-L-glutamate + CoA + H(+)
- ArgB, N-acetylglutamate kinase (COG0548; EC 2.7.2.8): NATGR_RS07870 (WP_005578602.1, 284 aa)
  N-acetyl-L-glutamate + ATP = N-acetyl-L-glutamyl 5-phosphate + ADP
- ArgC, N-acetyl-gamma-glutamylphosphate reductase (COG0002; EC 1.2.1.38): NATGR_RS07865 (WP_005578604.1, 360 aa)
  N-acetyl-L-glutamate 5-semialdehyde + phosphate + NADP(+) = N-acetyl-L-glutamyl 5-phosphate + NADPH + H(+)
- ArgD, Acetylornithine aminotransferase (COG0160; EC 2.6.1.11): NATGR_RS16380 (WP_005576846.1, 449 aa)
  N(2)-acetyl-L-ornithine + 2-oxoglutarate = N-acetyl-L-glutamate 5-semialdehyde + L-glutamate
- ArgD, Acetylornithine aminotransferase (COG4992; EC 2.6.1.11;EC 2.6.1.17): NATGR_RS07875 (WP_005578600.1, 384 aa)
  N(2)-acetyl-L-ornithine + 2-oxoglutarate = N-acetyl-L-glutamate 5-semialdehyde + L-glutamate; N-succinyl-(2S,6S)-2,6-diaminopimelate + 2-oxoglutarate = (S)-2-succinylamino-6-oxoheptanedioate + L-glutamate
- ArgE, Acetylornithine deacetylase (COG0624; EC 3.5.1.16): NATGR_RS02215 (WP_015233240.1, 432 aa), NATGR_RS03445 (WP_005581471.1, 432 aa), NATGR_RS04785 (WP_005581696.1, 359 aa), NATGR_RS07880 (WP_005578598.1, 387 aa), NATGR_RS11340 (WP_172636015.1, 363 aa), NATGR_RS14765 (WP_005580819.1, 413 aa)
  N(2)-acetyl-L-ornithine + H2O = L-ornithine + acetate
- CarA, Carbamoylphosphate synthase small subunit (COG0505; EC 6.3.5.5): NATGR_RS04825 (WP_015233341.1, 358 aa)
  hydrogencarbonate + L-glutamine + 2 ATP + H2O = carbamoyl phosphate + L-glutamate + 2 ADP + phosphate + 2 H(+)
- CarB, Carbamoylphosphate synthase large subunit (COG0458; EC 6.3.5.5): NATGR_RS17440 (WP_015233885.1, 1056 aa)
  hydrogencarbonate + L-glutamine + 2 ATP + H2O = carbamoyl phosphate + L-glutamate + 2 ADP + phosphate + 2 H(+)
- ArgF, Ornithine carbamoyltransferase (COG0078; EC 2.1.3.3): NATGR_RS03320 (WP_005581508.1, 295 aa)
  carbamoyl phosphate + L-ornithine = L-citrulline + phosphate + H(+)
- ArgG, Argininosuccinate synthase (COG0137; EC 6.3.4.5): NATGR_RS07845 (WP_015233451.1, 425 aa)
  L-citrulline + L-aspartate + ATP = 2-(N(omega)-L-arginino)succinate + AMP + diphosphate + H(+)
- ArgH, Argininosuccinate lyase (COG0165; EC 4.3.2.1): NATGR_RS07850 (WP_005578609.1, 492 aa)
  2-(N(omega)-L-arginino)succinate = fumarate + L-arginine
Not found in this genome: ArgJ (COG1364)
